Organism: Halarcobacter anaerophilus. Proteins placed by automatic annotation (unreviewed entries).

Member: pyruvate, water dikinase (EC 2.7.9.2). Genes: CRV06_04360 (A0A4Q0Y3Y2)
  pyruvate + ATP + H2O = phosphoenolpyruvate + AMP + phosphate + 2 H(+) [RHEA:11364]
Member: glucose-6-phosphate isomerase (EC 5.3.1.9). Genes: pgi (CRV06_08005, A0A4Q0XYN3)
  alpha-D-glucose 6-phosphate = beta-D-fructose 6-phosphate [RHEA:11816]
Member: triose-phosphate isomerase (EC 5.3.1.1). Genes: tpiA (CRV06_04500, A0A4Q0Y263)
  D-glyceraldehyde 3-phosphate = dihydroxyacetone phosphate [RHEA:18585]
Member: phosphoenolpyruvate carboxykinase (ATP) (EC 4.1.1.49). Genes: pckA (CRV06_05520, A0A4Q0Y0S7)
  oxaloacetate + ATP = phosphoenolpyruvate + ADP + CO2 [RHEA:18617]

Pathway: gluconeogenesis (carbohydrate biosynthesis) in Halarcobacter anaerophilus.
